L-methionine degradation I (to L-homocysteine)

Organism: Lactuca sativa
Source: LettuceCyc enzyme list, placed on PMN pathways by enzyme name (computationally predicted pathway/genome database)

Steps:
1. ATP + L-methionine + H2O => S-adenosyl-L-methionine + phosphate + diphosphate (EC 2.5.1.6; S-ADENMETSYN-RXN)
   enzyme: methionine adenosyltransferase, encoded by LSAT_1_V5_GN_6_24520, LSAT_1_V5_GN_6_71400, LSAT_1_V5_GN_6_117861, LSAT_1_V5_GN_1_51641, LSAT_1_V5_GN_4_87140, LSAT_1_V5_GN_2_107260
2. S-adenosyl-L-methionine + a demethylated methyl acceptor => S-adenosyl-L-homocysteine + a methylated methyl acceptor + H+ (EC 2.1.1; RXN-7605)
   no enzyme is linked to this step in the database
3. S-adenosyl-L-homocysteine + H2O => L-homocysteine + adenosine (EC 3.3.1.1; ADENOSYLHOMOCYSTEINASE-RXN)
   enzyme: adenosylhomocysteinase, encoded by LSAT_1_V5_GN_2_47620, LSAT_1_V5_GN_6_59101, LSAT_1_V5_GN_1_70780

Genes (9): LSAT_1_V5_GN_6_24520, LSAT_1_V5_GN_6_71400, LSAT_1_V5_GN_6_117861, LSAT_1_V5_GN_1_51641, LSAT_1_V5_GN_4_87140, LSAT_1_V5_GN_2_107260, LSAT_1_V5_GN_2_47620, LSAT_1_V5_GN_6_59101, LSAT_1_V5_GN_1_70780

Identifier: METHIONINE-DEG1-PWY
Pathway class: L-methionine Degradation
Evidence in the reference record: computational

Summary (from the reference record of this pathway):
In the degradation pathway shown here, L-methionine is first metabolized toS-adenosyl-L-methionine (SAM), a compound that mediates most biological methylations. In the second reaction, the S-methyl group is transferred to other acceptors in a transmethylation step. The product, S-adenosyl-L-homocysteine, is then hydrolyzed to L-homocysteine and adenosine. L-homocysteine is a branch point. In rats and humans approximately half of the homocysteine formed is remethylated back to methionine via two salvage pathways, one involving methionine synthase (EC 2.1.1.13), and the other involving betaine-homocysteine S-methyltransferase (EC 2.1.1.5) (see methionine salvage II (mammalia)). The remainder of the homocysteine is degraded further. The first step is the condensation with serine to form L-cystathionine. cystathionine γ-lyase catalyzes cleavage of the C-γ-S bond of L-cystathionine, yielding L-cysteine, 2-oxobutanoate and ammonia in a transsulfuration reaction (see cysteine biosynthesis/homocysteine degradation) [PMID 3309559, 15539209].
